Organism: Cucumis sativus L.
Source: MapMan bin assignment (PLAZA 5.0)

Genes assigned to this bin (1):
- CsaV3_7G021910

MapMan bin: Lipid metabolism > lipid A biosynthesis > tetra-acyl-disaccharide kinase (LpxK)
Identifier: 5.6.5
Parent bin: Lipid metabolism > lipid A biosynthesis
